Pathway: Peroxisome - Photobacterium gaetbulicola
KEGG pathway pgb04146
Organism: Photobacterium gaetbulicola (Prokaryotes > Bacteria > other Gammaproteobacteria > Photobacterium)
Genes are placed on KEGG's reference pathway by orthology. The organism may not use every step.
Class: Cellular Processes > Transport and catabolism

Genes
H744_1c1010: putative long-chain-fatty-acid-CoA ligase [K01897; EC 6.2.1.3]
H744_2c1278: long-chain-fatty-acid--CoA ligase [K01897; EC 6.2.1.3]
H744_2c1576: long-chain-fatty acid-CoAligase [K01897; EC 6.2.1.3]
H744_2c1863: putative long-chain-fatty-acid-CoA ligase [K01897; EC 6.2.1.3]
H744_2c3351: putative long-chain-fatty-acid-CoAligase [K01897; EC 6.2.1.3]
H744_2c0139: NADH pyrophosphatase [K03426; EC 3.6.1.22]
H744_2c0627: putative Serine-pyruvate aminotransferase/aspartate aminotransferase [K00830; EC 2.6.1.44, 2.6.1.45, 2.6.1.51]
H744_2c1421: isocitrate dehydrogenase [K00031; EC 1.1.1.42]
H744_1c0878: hydroxymethylglutaryl-CoA lyase [K01640; EC 4.1.3.4]
H744_2c1376: superoxide dismutase [K04564; EC 1.15.1.1]
